Organism: Physcomitrium patens
Source: MapMan bin assignment (PLAZA 5.0)

Genes assigned to this bin (4):
LOC112272741, LOC112273872, LOC112295662, Pp3c22_15010

MapMan bin: Protein biosynthesis > translation elongation > eEF1 aminoacyl-tRNA binding factor activity > eEF1B eEF1A-GDP-recycling complex > component eEF1B-gamma
Identifier: 17.5.1.2.2
Parent bin: Protein biosynthesis > translation elongation > eEF1 aminoacyl-tRNA binding factor activity > eEF1B eEF1A-GDP-recycling complex
